LPS lipid A biosynthesis in Dysgonomonas gadei ATCC BAA-286

Class: Bacterial outer membrane biogenesis. Proteins placed by automatic annotation (unreviewed entries).

Member: UDP-3-O-(3-hydroxymyristoyl)glucosamine N-acyltransferase (EC 2.3.1.191). Genes: lpxD (HMPREF9455_01170, F5IUM0)
  a UDP-3-O-[(3R)-3-hydroxyacyl]-alpha-D-glucosamine + a (3R)-hydroxyacyl-[ACP] = a UDP-2-N,3-O-bis[(3R)-3-hydroxyacyl]-alpha-D-glucosamine + holo-[ACP] + H(+) [RHEA:53836]
